EMBL GEMs Kribbia dieselivorans NBRC 106261: genome-scale metabolic model of Kribbia dieselivorans NBRC 106261
Built automatically with CarveMe from the RefSeq genome (Machado et al. 2018, PMID 30192979).

The model has 1295 reactions, 957 metabolites and 651 genes. Metabolites by compartment: cytosol 713, extracellular space 125, periplasm 119.
The model file names no subsystems; reactions are grouped by the subsystem or pathway that their identifiers have in BiGG, VMH, KEGG or MetaCyc, so a group may be only a fragment of its pathway.

Subsystems (reactions, genes):
- Exchange and demand reactions: 123, 0
- Cell Envelope Biosynthesis: 110, 41
- Cofactor and Prosthetic Group Biosynthesis: 104, 90
- Nucleotide Salvage Pathway: 81, 34
- Transport, Inner Membrane: 78, 32
- Transport, Outer Membrane Porin: 59, 1
- Alternate Carbon Metabolism: 57, 46
- Membrane Lipid Metabolism: 50, 31
- Transport: 49, 32
- Glycerophospholipid metabolism: 48, 15
- Inorganic Ion Transport and Metabolism: 37, 22
- Transport, extracellular: 28, 18
- Glycolysis / Gluconeogenesis: 23, 31
- Arginine and proline metabolism: 21, 19
- Oxidative Phosphorylation: 21, 30
- Tyrosine, Tryptophan, and Phenylalanine Metabolism: 20, 16
- Purine and Pyrimidine Biosynthesis: 19, 23
- Methionine Metabolism: 16, 12
- Histidine metabolism: 16, 16
- Reactions with no subsystem: 16, 10
- Valine, leucine, and isoleucine metabolism: 15, 13
- PHAs Metabolism: 14, 1
- Folate Metabolism: 14, 15
- Threonine and Lysine Metabolism: 13, 16
- Pyruvate metabolism: 11, 14
- Cysteine Metabolism: 11, 12
- Pentose phosphate pathway: 10, 8
- Citric Acid Cycle: 9, 11
- Glycine and Serine Metabolism: 9, 8
- Fatty Acid Metabolism: 8, 6
- 4 hydroxyphenylacetate catabolism: 7, 2
- Transport, Outer Membrane: 7, 1
- Redox Metabolism: 7, 12
- Aromatic Compounds Degradation, B Ketoadipate pathway: 6, 8
- Galactose metabolism: 5, 2
- Lipids: 5, 3
- Alanine and Aspartate Metabolism: 5, 6
- Sulfur metabolism: 5, 3
- Central Metabolism: 5, 9
- Glutamate metabolism: 5, 5
- Anaplerotic Reactions: 5, 5
- NAD Metabolism: 5, 2
- Amino acids and related molecules: 4, 2
- Vitamins and Cofactor Biosynthesis: 4, 3
- Murein Recycling: 4, 6
- TCA cycle: 4, 4
- Carbohydrates and related molecules: 4, 2
- Polyprenyl Metabolism: 4, 1
- Fatty acid activation: 4, 8
- Fatty Acid Degradation: 3, 7
- Butanoate metabolism: 3, 3
- Nucleotide Metabolism: 3, 3
- Amino Acid Metabolism: 3, 5
- Methylglyoxal Metabolism: 3, 7
- Valine, leucine and isoleucine degradation: 3, 4
- Phosphate and sulfur: 3, 1
- Glycine, serine, alanine, and threonine metabolism: 3, 2
- Murein Biosynthesis: 3, 3
- Propanoate metabolism: 2, 7
- Nucleotides: 2, 3
- Purine synthesis: 2, 1
- Coenzymes and prosthetic groups: 2, 2
- Glycerolipid metabolism: 2, 4
- Glycine, serine and threonine metabolism: 2, 3
- Starch and sucrose metabolism: 2, 2
- Other Amino Acid Metabolism: 2, 0
- Folate biosynthesis: 2, 1
- Riboflavin metabolism: 2, 3
- Energy Metabolism: 2, 1
- Glucan Metabolism: 2, 1
- Glyoxylate and dicarboxylate metabolism: 2, 4
- Glyoxylate Metabolism: 2, 1
- Glutathione metabolism: 2, 2
- Nitrogen metabolism: 2, 1
- Sugar Metabolism: 2, 2
- Biomass and maintenance functions: 2, 3
- Gluconeogenesis: 2, 4
- Respiration: 2, 1
- Aromatic Compound degradation: 2, 1
- Ubiquinone and other terpenoid-quinone biosynthesis: 1, 0
- Benzoate degradation: 1, 2
- Urea cycle and metabolism of amino groups: 1, 1
- Aminosugars metabolism: 1, 1
- Carbohydrate Metabolism: 1, 0
- Nucleotides and nucleic acids: 1, 0
- Thiamine metabolism: 1, 1
- IMP Biosynthesis: 1, 3
- Ubiquinone Biosynthesis: 1, 1
- Starch metabolism: 1, 1
- Alternate Carbon and Nitrogen source, Amines and Polyamines Metabolism: 1, 1
- Cellulose Metabolism: 1, 0
- Pyrimidine metabolism: 1, 1
- Methane metabolism: 1, 0
- Membrane bioenergetics: 1, 0
- Respiratory chain: 1, 2
- One carbon pool by folate: 1, 1
- Membrane Metabolism: 1, 0
- Glycogen Metabolism: 1, 1
- Calvin cycle/Pentose phosphate pathway: 1, 0
- Tyrosine metabolism: 1, 1
- Terpenoid backbone biosynthesis: 1, 2
- Channel-type facilitator: 1, 4
- Laminarine Metabolism: 1, 1
- Inositol phosphate metabolism: 1, 2
- 1 2 Propanediol Catabolism: 1, 0
- Nicotinate and nicotinamide metabolism: 1, 1
- Purine metabolism: 1, 1
- Other: 1, 0
- Nitrite metabolism: 1, 1
- CoA Biosynthesis: 1, 1
- Vitamin B6 metabolism: 1, 1
- Pyridoxine Metabolism: 1, 1
- Fructose and mannose metabolism: 1, 1
- Secondary transporters: 1, 0
- Cofactor Metabolism: 1, 1
- Oxidoreduction of electron transfer metabolites: 1, 1
- Lipopolysaccharide biosynthesis: 1, 1
- Cofactor and Prosthetic Group Metabolism: 1, 3
- Nucleotide interconversion: 1, 0
- Tryptophan metabolism: 1, 1

Biomass reaction Biomass reaction: 0.000215957 10-Formyltetrahydrofolate + 0.497466 L-Alanine + 0.000215957 S-Adenosyl-L-methionine + 0.286451 L-Arginine + 0.233442 L-Asparagine + 0.233442 L-Aspartate + 52.4155 ATP + 0.00504062 Calcium + 0.00504062 Chloride + 0.000557809 Coenzyme A + 9.68419e-05 Co2+ + 0.129292 CTP + 0.000686609 Cu2+ + 0.0886878 L-Cysteine + 0.0253397 DATP + 0.0261638 DCTP + 0.0261638 DGTP + 0.0253397 DTTP + 0.000215957 Flavin adenine dinucleotide oxidized + 0.00650293 Fe2+ + 0.00756142 Fe3+ + 0.254849 L-Glutamine + 0.254849 L-Glutamate + 0.59329 Glycine + 0.208303 GTP + 47.0666 H2O + 0.0917461 L-Histidine + 0.281354 L-Isoleucine + 0.189029 Potassium + 0.436303 L-Leucine + 0.332324 L-Lysine + 0.148832 L-Methionine + 0.00840103 Magnesium + 0.000215957 5,10-Methylenetetrahydrofolate + 0.000669178 Mn2+ + 9.68419e-05 Menaquinol 8 + 0.00177318 Nicotinamide adenine dinucleotide + 0.000432883 Nicotinamide adenine dinucleotide phosphate + 0.179414 L-Phenylalanine + 0.214074 L-Proline + 0.000215957 Pyridoxal 5'-phosphate + 0.000215957 Riboflavin + 0.208977 L-Serine + 0.004201 Sulfate + 0.000215957 5,6,7,8-Tetrahydrofolate + 0.000215957 Thiamine diphosphate + 0.245675 L-Threonine + 0.0550478 L-Tryptophan + 0.133541 L-Tyrosine + 0.0968419 Undecaprenyl-diphospho-N-acetylmuramoyl-(N-acetylglucosamine)-L-ala-D-glu-meso-2,6-diaminopimeloyl-D-ala-D-ala + 0.139553 UTP + 0.409798 L-Valine + 0.000330231 Zinc => 52.2462 ADP + 52.2462 H+ + 52.242 Phosphate + 0.749462 Diphosphate